# Lipoic acid metabolism - Jonesia denitrificans
KEGG pathway jde00785
Organism: Jonesia denitrificans (Prokaryotes > Bacteria > Actinomycetota > Jonesia)
Projected from a reference pathway through KEGG orthologs, so not all of it need apply to this organism.
Class: Metabolism > Metabolism of cofactors and vitamins

[Pyruvate oxidation, pyruvate => acetyl-CoA (module M00307, complete in this genome)]
1. Pyruvate + Thiamin diphosphate => 2-(alpha-Hydroxyethyl)thiamine diphosphate. Pyruvate + Thiamin diphosphate <=> 2-(alpha-Hydroxyethyl)thiamine diphosphate + CO2 (R00014, EC 1.2.4.1). Catalysed by pyruvate dehydrogenase E1 component: Jden_1512.
2. 2-(alpha-Hydroxyethyl)thiamine diphosphate + Enzyme N6-(lipoyl)lysine <=> [Dihydrolipoyllysine-residue acetyltransferase] S-acetyldihydrolipoyllysine + Thiamin diphosphate (R03270, EC 1.2.4.1). Catalysed by pyruvate dehydrogenase E1 component: Jden_1512.
3. [Dihydrolipoyllysine-residue acetyltransferase] S-acetyldihydrolipoyllysine => Acetyl-CoA + Enzyme N6-(dihydrolipoyl)lysine. Acetyl-CoA + Enzyme N6-(dihydrolipoyl)lysine <=> CoA + [Dihydrolipoyllysine-residue acetyltransferase] S-acetyldihydrolipoyllysine (R02569, EC 2.3.1.12). Catalysed by pyruvate dehydrogenase E2 component (dihydrolipoyllysine-residue acetyltransferase): Jden_1476.
* Alternative to steps 1-3: Pyruvate => Acetyl-CoA. Pyruvate + CoA + NAD+ <=> Acetyl-CoA + CO2 + NADH + H+ (R00209, EC 1.2.1.104). Catalysed by pyruvate dehydrogenase E1 component: Jden_1512; dihydrolipoyl dehydrogenase: Jden_1475; pyruvate dehydrogenase E2 component (dihydrolipoyllysine-residue acetyltransferase): Jden_1476.
4. Enzyme N6-(dihydrolipoyl)lysine <=> Enzyme N6-(lipoyl)lysine. Enzyme N6-(dihydrolipoyl)lysine + NAD+ <=> Enzyme N6-(lipoyl)lysine + NADH + H+ (R07618, EC 1.8.1.4). Catalysed by dihydrolipoyl dehydrogenase: Jden_1475.

[Lipoic acid biosynthesis, plants and bacteria, octanoyl-ACP => dihydrolipoyl-E2/H (module M00881, complete in this genome)]
1. Octanoyl-[acp] => [Lipoyl-carrier protein E2]-N6-octanoyl-L-lysine. Octanoyl-[acp] + Lipoyl-carrier protein E2 <=> [Lipoyl-carrier protein E2]-N6-octanoyl-L-lysine + Acyl-carrier protein (R12427, EC 2.3.1.181). Catalysed by lipoyl(octanoyl) transferase: Jden_1480.
2. [Lipoyl-carrier protein E2]-N6-octanoyl-L-lysine => Enzyme N6-(dihydrolipoyl)lysine. [Lipoyl-carrier protein E2]-N6-octanoyl-L-lysine + [Fe-S] cluster scaffold protein carrying a [4Fe-4S]2+ cluster + 2 S-Adenosyl-L-methionine + 2 Reduced [2Fe-2S] ferredoxin + 8 H+ <=> Enzyme N6-(dihydrolipoyl)lysine + [Fe-S] cluster scaffold protein + 2 Hydrogen sulfide + 4 Fe2+ + 2 L-Methionine + 2 5'-Deoxyadenosine + 2 Oxidized [2Fe-2S] ferredoxin (R12423, EC 2.8.1.8). Catalysed by lipoyl synthase: Jden_1481.
3. From the substrate of step 1: Octanoyl-[acp] => [Glycine cleavage system H]-N6-octanoyl-L-lysine. Octanoyl-[acp] + Glycine cleavage system H <=> [Glycine cleavage system H]-N6-octanoyl-L-lysine + Acyl-carrier protein (R12428, EC 2.3.1.181). Catalysed by lipoyl(octanoyl) transferase: Jden_1480.
4. [Glycine cleavage system H]-N6-octanoyl-L-lysine => Dihydrolipoylprotein. [Glycine cleavage system H]-N6-octanoyl-L-lysine + [Fe-S] cluster scaffold protein carrying a [4Fe-4S]2+ cluster + 2 S-Adenosyl-L-methionine + 2 Reduced [2Fe-2S] ferredoxin + 8 H+ <=> Dihydrolipoylprotein + [Fe-S] cluster scaffold protein + 2 Hydrogen sulfide + 4 Fe2+ + 2 L-Methionine + 2 5'-Deoxyadenosine + 2 Oxidized [2Fe-2S] ferredoxin (R12424, EC 2.8.1.8). Catalysed by lipoyl synthase: Jden_1481.

[Further reactions]
* Dihydrolipoylprotein <=> Lipoylprotein. Dihydrolipoylprotein + NAD+ <=> Lipoylprotein + NADH + H+ (R03815, EC 1.8.1.4). Catalysed by dihydrolipoyl dehydrogenase: Jden_1475.
* Links Enzyme N6-(dihydrolipoyl)lysine + 2-Methylpropanoyl-CoA and [Dihydrolipoyllysine-residue (2-methylpropanoyl)transferase] S-(2-methylpropanoyl)dihydrolipoyllysine. 2-Methylpropanoyl-CoA + Enzyme N6-(dihydrolipoyl)lysine <=> CoA + [Dihydrolipoyllysine-residue (2-methylpropanoyl)transferase] S-(2-methylpropanoyl)dihydrolipoyllysine (R02662, EC 2.3.1.168). Catalysed by 2-oxoisovalerate dehydrogenase E2 component (dihydrolipoyl transacylase): Jden_2466.
* Links Enzyme N6-(dihydrolipoyl)lysine + (S)-2-Methylbutanoyl-CoA and [Dihydrolipoyllysine-residue (2-methylpropanoyl)transferase] S-(2-methylbutanoyl)dihydrolipoyllysine. (S)-2-Methylbutanoyl-CoA + Enzyme N6-(dihydrolipoyl)lysine <=> CoA + [Dihydrolipoyllysine-residue (2-methylpropanoyl)transferase] S-(2-methylbutanoyl)dihydrolipoyllysine (R03174, EC 2.3.1.168). Catalysed by 2-oxoisovalerate dehydrogenase E2 component (dihydrolipoyl transacylase): Jden_2466.
* Links Enzyme N6-(dihydrolipoyl)lysine + 3-Methylbutanoyl-CoA and [Dihydrolipoyllysine-residue (2-methylpropanoyl)transferase] S-(3-methylbutanoyl)dihydrolipoyllysine. 3-Methylbutanoyl-CoA + Enzyme N6-(dihydrolipoyl)lysine <=> CoA + [Dihydrolipoyllysine-residue (2-methylpropanoyl)transferase] S-(3-methylbutanoyl)dihydrolipoyllysine (R04097, EC 2.3.1.168). Catalysed by 2-oxoisovalerate dehydrogenase E2 component (dihydrolipoyl transacylase): Jden_2466.
* 2-Oxoglutarate + Thiamin diphosphate => 3-Carboxy-1-hydroxypropyl-ThPP. 2-Oxoglutarate + Thiamin diphosphate <=> 3-Carboxy-1-hydroxypropyl-ThPP + CO2 (R00621, EC 1.2.4.2). Catalysed by multifunctional 2-oxoglutarate metabolism enzyme: Jden_1806.
* 3-Carboxy-1-hydroxypropyl-ThPP + Enzyme N6-(lipoyl)lysine <=> [Dihydrolipoyllysine-residue succinyltransferase] S-succinyldihydrolipoyllysine + Thiamin diphosphate (R03316, EC 1.2.4.2). Catalysed by multifunctional 2-oxoglutarate metabolism enzyme: Jden_1806.
* Links Thiamin diphosphate + 3-Methyl-2-oxobutanoic acid and 2-Methyl-1-hydroxypropyl-ThPP. 3-Methyl-2-oxobutanoic acid + Thiamin diphosphate <=> 2-Methyl-1-hydroxypropyl-ThPP + CO2 (R07599, EC 1.2.4.4). Catalysed by 2-oxoisovalerate dehydrogenase E1 component subunit alpha: Jden_2468; 2-oxoisovalerate dehydrogenase E1 component subunit beta: Jden_2467.
* Links 2-Methyl-1-hydroxypropyl-ThPP + Enzyme N6-(lipoyl)lysine and Thiamin diphosphate + [Dihydrolipoyllysine-residue (2-methylpropanoyl)transferase] S-(2-methylpropanoyl)dihydrolipoyllysine. 2-Methyl-1-hydroxypropyl-ThPP + Enzyme N6-(lipoyl)lysine <=> [Dihydrolipoyllysine-residue (2-methylpropanoyl)transferase] S-(2-methylpropanoyl)dihydrolipoyllysine + Thiamin diphosphate (R07600, EC 1.2.4.4). Catalysed by 2-oxoisovalerate dehydrogenase E1 component subunit alpha: Jden_2468; 2-oxoisovalerate dehydrogenase E1 component subunit beta: Jden_2467.
* Links Thiamin diphosphate + 4-Methyl-2-oxopentanoate and 3-Methyl-1-hydroxybutyl-ThPP. 4-Methyl-2-oxopentanoate + Thiamin diphosphate <=> 3-Methyl-1-hydroxybutyl-ThPP + CO2 (R07601, EC 1.2.4.4). Catalysed by 2-oxoisovalerate dehydrogenase E1 component subunit alpha: Jden_2468; 2-oxoisovalerate dehydrogenase E1 component subunit beta: Jden_2467.
* Links 3-Methyl-1-hydroxybutyl-ThPP + Enzyme N6-(lipoyl)lysine and Thiamin diphosphate + [Dihydrolipoyllysine-residue (2-methylpropanoyl)transferase] S-(3-methylbutanoyl)dihydrolipoyllysine. 3-Methyl-1-hydroxybutyl-ThPP + Enzyme N6-(lipoyl)lysine <=> [Dihydrolipoyllysine-residue (2-methylpropanoyl)transferase] S-(3-methylbutanoyl)dihydrolipoyllysine + Thiamin diphosphate (R07602, EC 1.2.4.4). Catalysed by 2-oxoisovalerate dehydrogenase E1 component subunit alpha: Jden_2468; 2-oxoisovalerate dehydrogenase E1 component subunit beta: Jden_2467.
* Links Thiamin diphosphate + (S)-3-Methyl-2-oxopentanoic acid and 2-Methyl-1-hydroxybutyl-ThPP. (S)-3-Methyl-2-oxopentanoic acid + Thiamin diphosphate <=> 2-Methyl-1-hydroxybutyl-ThPP + CO2 (R07603, EC 1.2.4.4). Catalysed by 2-oxoisovalerate dehydrogenase E1 component subunit alpha: Jden_2468; 2-oxoisovalerate dehydrogenase E1 component subunit beta: Jden_2467.
* Links 2-Methyl-1-hydroxybutyl-ThPP + Enzyme N6-(lipoyl)lysine and Thiamin diphosphate + [Dihydrolipoyllysine-residue (2-methylpropanoyl)transferase] S-(2-methylbutanoyl)dihydrolipoyllysine. 2-Methyl-1-hydroxybutyl-ThPP + Enzyme N6-(lipoyl)lysine <=> [Dihydrolipoyllysine-residue (2-methylpropanoyl)transferase] S-(2-methylbutanoyl)dihydrolipoyllysine + Thiamin diphosphate (R07604, EC 1.2.4.4). Catalysed by 2-oxoisovalerate dehydrogenase E1 component subunit alpha: Jden_2468; 2-oxoisovalerate dehydrogenase E1 component subunit beta: Jden_2467.
* [Dihydrolipoyllysine-residue succinyltransferase] S-succinyldihydrolipoyllysine => Succinyl-CoA + Enzyme N6-(dihydrolipoyl)lysine. Succinyl-CoA + Enzyme N6-(dihydrolipoyl)lysine <=> CoA + [Dihydrolipoyllysine-residue succinyltransferase] S-succinyldihydrolipoyllysine (R02570, EC 2.3.1.61). Catalysed by multifunctional 2-oxoglutarate metabolism enzyme: Jden_1806.
* (R)-Lipoate => Lipoyl-AMP. ATP + (R)-Lipoate <=> Diphosphate + Lipoyl-AMP (R07770, EC 6.3.1.20). Catalysed by lipoate---protein ligase: Jden_1701.
* Octanoic acid => [Lipoyl-carrier protein E2]-N6-octanoyl-L-lysine. ATP + Octanoic acid + Lipoyl-carrier protein E2 <=> [Lipoyl-carrier protein E2]-N6-octanoyl-L-lysine + AMP + Diphosphate (R12429, EC 6.3.1.20). Catalysed by lipoate---protein ligase: Jden_1701.
* (R)-Lipoate => Lipoylprotein. ATP + (R)-Lipoate + Glycine cleavage system H <=> Lipoylprotein + AMP + Diphosphate (R12433, EC 6.3.1.20). Catalysed by lipoate---protein ligase: Jden_1701.
* Dihydrolipoate => Dihydrolipoyl-AMP. ATP + Dihydrolipoate <=> Dihydrolipoyl-AMP + Diphosphate (R12434). Catalysed by lipoate---protein ligase: Jden_1701.
* (R)-Lipoate => Enzyme N6-(lipoyl)lysine. ATP + (R)-Lipoate + Lipoyl-carrier protein E2 <=> Enzyme N6-(lipoyl)lysine + AMP + Diphosphate (R12449, EC 6.3.1.20). Catalysed by lipoate---protein ligase: Jden_1701.

[Modules complete in this genome]
* Pyruvate oxidation, pyruvate => acetyl-CoA (M00307)
* Lipoic acid biosynthesis, plants and bacteria, octanoyl-ACP => dihydrolipoyl-E2/H (M00881)
